A KEGG organism pathway
Organism: Buceros rhinoceros silvestris (rhinoceros hornbill) (Eukaryotes > Animals > Birds > other Telluraves)
Projected from a reference pathway through KEGG orthologs, so not all of it need apply to this organism.

## Reaction sequence 1
Step 1: Tetrahydrofolate <=> 5,10-Methylenetetrahydrofolate. 5,10-Methylenetetrahydrofolate + Glycine + H2O <=> Tetrahydrofolate + L-Serine (R00945, EC 2.1.2.1). Catalysed by glycine hydroxymethyltransferase: SHMT1 (104498608).
Step 2: 5,10-Methylenetetrahydrofolate <=> 5,10-Methenyltetrahydrofolate. 5,10-Methylenetetrahydrofolate + NADP+ <=> 5,10-Methenyltetrahydrofolate + NADPH (R01220, EC 1.5.1.5). Catalysed by methylenetetrahydrofolate dehydrogenase (NADP+) / methenyltetrahydrofolate cyclohydrolase / formyltetrahydrofolate synthetase: MTHFD1 (104497789). Alternatively: 5,10-Methylenetetrahydrofolate + NAD+ <=> 5,10-Methenyltetrahydrofolate + NADH (R01218, EC 1.5.1.15). Catalysed by methylenetetrahydrofolate dehydrogenase(NAD+) / 5,10-methenyltetrahydrofolate cyclohydrolase: 104493666.
Step 3: 5,10-Methenyltetrahydrofolate <=> 10-Formyltetrahydrofolate. 5,10-Methenyltetrahydrofolate + H2O <=> 10-Formyltetrahydrofolate + H+ (R01655, EC 3.5.4.9). Catalysed by methylenetetrahydrofolate dehydrogenase (NADP+) / methenyltetrahydrofolate cyclohydrolase / formyltetrahydrofolate synthetase: MTHFD1; methylenetetrahydrofolate dehydrogenase(NAD+) / 5,10-methenyltetrahydrofolate cyclohydrolase: 104493666.
Step 4: 10-Formyltetrahydrofolate <=> Tetrahydrofolate. Tetrahydrofolate + Formate + ATP <=> ADP + Orthophosphate + 10-Formyltetrahydrofolate (R00943, EC 6.3.4.3). Catalysed by methylenetetrahydrofolate dehydrogenase (NADP+) / methenyltetrahydrofolate cyclohydrolase / formyltetrahydrofolate synthetase: MTHFD1; monofunctional C1-tetrahydrofolate synthase, mitochondrial: 104498294.

## Reaction sequence 2
Step 1: Betaine => N,N-Dimethylglycine. Betaine + L-Homocysteine <=> N,N-Dimethylglycine + L-Methionine (R02821, EC 2.1.1.5). Catalysed by betaine-homocysteine S-methyltransferase: 104497298.
Step 2: N,N-Dimethylglycine => Sarcosine. N,N-Dimethylglycine + Tetrahydrofolate + Electron-transferring flavoprotein <=> Sarcosine + 5,10-Methylenetetrahydrofolate + Reduced electron-transferring flavoprotein (R01565, EC 1.5.8.4). Catalysed by dimethylglycine dehydrogenase: DMGDH (104493397).
Step 3: Sarcosine => Glycine. Sarcosine + Tetrahydrofolate + Electron-transferring flavoprotein <=> Glycine + 5,10-Methylenetetrahydrofolate + Reduced electron-transferring flavoprotein (R00611, EC 1.5.8.3). Catalysed by sarcosine dehydrogenase: SARDH (104496130).

## Reaction sequence 3
Step 1: L-Serine + L-Homocysteine => L-Cystathionine. L-Serine + L-Homocysteine <=> L-Cystathionine + H2O (R01290, EC 4.2.1.22). Catalysed by cystathionine beta-synthase: 104489715, 104489726.
Step 2: L-Cystathionine => L-Cysteine. L-Cystathionine + H2O <=> L-Cysteine + Ammonia + 2-Oxobutanoate (R01001, EC 4.4.1.1). Catalysed by cystathionine gamma-lyase: CTH (104489947).

## Reaction sequence 4 (genes listed for only part of it)
Step 1: L-Methionine => S-Adenosyl-L-methionine. Orthophosphate + Diphosphate + S-Adenosyl-L-methionine <=> ATP + L-Methionine + H2O (R00177, EC 2.5.1.6). Catalysed by S-adenosylmethionine synthetase: MAT2B (104488507), 104496057.
Step 2: S-Adenosyl-L-methionine => S-Adenosyl-L-homocysteine. Reaction R04858. No gene is listed for this step.
Step 3: S-Adenosyl-L-homocysteine => L-Homocysteine. S-Adenosyl-L-homocysteine + H2O <=> Adenosine + L-Homocysteine (R00192, EC 3.13.2.1). Catalysed by adenosylhomocysteinase: AHCY (104495460), AHCYL1 (104500497).
Step 4: L-Serine + L-Homocysteine => L-Cystathionine. Reaction R01290 (104489715, 104489726), as in step 1 of reaction sequence 3.

## Further reactions
  Choline => Betaine aldehyde. Choline + Acceptor <=> Betaine aldehyde + Reduced acceptor (R01025, EC 1.1.99.1). Catalysed by choline dehydrogenase: CHDH (104497159).
  5-Methyltetrahydrofolate <=> Tetrahydrofolate. 5-Methyltetrahydrofolate + L-Homocysteine <=> Tetrahydrofolate + L-Methionine (R00946, EC 2.1.1.13). Catalysed by 5-methyltetrahydrofolate--homocysteine methyltransferase: MTR (104498871).
  5,10-Methylenetetrahydrofolate <=> Dihydrofolate. dUMP + 5,10-Methylenetetrahydrofolate <=> Dihydrofolate + dTMP (R02101, EC 2.1.1.45). Catalysed by thymidylate synthase: TYMS (104488089).
  Folinic acid => 5,10-Methenyltetrahydrofolate. ATP + Folinic acid + H+ <=> ADP + Orthophosphate + 5,10-Methenyltetrahydrofolate (R02301, EC 6.3.3.2). Catalysed by 5-formyltetrahydrofolate cyclo-ligase: MTHFS (104496980).
  5,10-Methenyltetrahydrofolate <=> 5-Formiminotetrahydrofolate. 5-Formiminotetrahydrofolate + H+ <=> 5,10-Methenyltetrahydrofolate + Ammonia (R02302, EC 4.3.1.4). Catalysed by glutamate formiminotransferase / formiminotetrahydrofolate cyclodeaminase: FTCD (104493906).
  5-Formiminotetrahydrofolate <=> Tetrahydrofolate. 5-Formiminotetrahydrofolate + L-Glutamate <=> Tetrahydrofolate + N-Formimino-L-glutamate (R02287, EC 2.1.2.5). Catalysed by glutamate formiminotransferase / formiminotetrahydrofolate cyclodeaminase: FTCD.
  5,10-Methenyltetrahydrofolate => Tetrahydrofolate. 5'-Phosphoribosylglycinamide + 5,10-Methenyltetrahydrofolate + H2O <=> 5'-Phosphoribosyl-N-formylglycinamide + Tetrahydrofolate (R04326, EC 2.1.2.2). Catalysed by phosphoribosylamine--glycine ligase / phosphoribosylglycinamide formyltransferase / phosphoribosylformylglycinamidine cyclo-ligase: GART (104489356), 104489357.
  Folinic acid => Tetrahydrofolate. Folinic acid + L-Glutamate <=> Tetrahydrofolate + N-Formyl-L-glutamate (R03189, EC 2.1.2.5). Catalysed by glutamate formiminotransferase / formiminotetrahydrofolate cyclodeaminase: FTCD.
  10-Formyltetrahydrofolate => Tetrahydrofolate. 10-Formyltetrahydrofolate + NADP+ + H2O <=> Tetrahydrofolate + CO2 + NADPH + H+ (R00941, EC 1.5.1.6). Catalysed by formyltetrahydrofolate dehydrogenase: ALDH1L2 (104499709).
  10-Formyltetrahydrofolate <=> Tetrahydrofolate. 10-Formyltetrahydrofolate + 5'-Phosphoribosylglycinamide <=> Tetrahydrofolate + 5'-Phosphoribosyl-N-formylglycinamide (R04325, EC 2.1.2.2). Catalysed by phosphoribosylamine--glycine ligase / phosphoribosylglycinamide formyltransferase / phosphoribosylformylglycinamidine cyclo-ligase: GART, 104489357.
  10-Formyltetrahydrofolate <=> Tetrahydrofolate. 10-Formyltetrahydrofolate + 1-(5'-Phosphoribosyl)-5-amino-4-imidazolecarboxamide <=> Tetrahydrofolate + 1-(5'-Phosphoribosyl)-5-formamido-4-imidazolecarboxamide (R04560, EC 2.1.2.3). Catalysed by phosphoribosylaminoimidazolecarboxamide formyltransferase / IMP cyclohydrolase: ATIC (104490691).

## Other genes on the map
  DLD (104491300): dihydrolipoyl dehydrogenase, mitochondrial [K00382; EC 1.8.1.4]
  GCSH (104496948): glycine cleavage system H protein, mitochondrial [K02437]
  104493380: methylenetetrahydrofolate reductase-like

Name of this pathway: One carbon pool by folate - Buceros rhinoceros silvestris (rhinoceros hornbill)
KEGG pathway brhi00670
Class: Metabolism > Metabolism of cofactors and vitamins

## Modules complete in this genome
  C1-unit interconversion, eukaryotes (M00141)
  Cysteine biosynthesis, homocysteine + serine => cysteine (M00338)
  Betaine metabolism, animals, betaine => glycine (M00974)
